A KEGG organism pathway
Organism: Bergeyella porcorum (Prokaryotes > Bacteria > Bacteroidota > Bergeyella)
Genes are placed on KEGG's reference pathway by orthology. The organism may not use every step.

## Genes
  motB (BPO_0952): membrane protein [K02557]
  rpoD (BPO_0491): RNA polymerase sigma factor RpoD [K03086]
  rpoN (BPO_0522): RNA polymerase sigma-54 factor [K03092]

The pathway described above: Flagellar assembly - Bergeyella porcorum
KEGG pathway bpor02040
Class: Cellular Processes > Cell motility
